Lysine biosynthesis in Acinetobacter towneri DSM 14962 CIP 107472
Subsystem of EMBL GEMs Acinetobacter towneri DSM 14962 CIP 107472, a genome-scale metabolic model of Acinetobacter towneri DSM 14962 CIP 107472. It holds 3 reactions and 2 genes.
The model file names no subsystems; reactions are grouped by the subsystem or pathway that their identifiers have in BiGG, VMH, KEGG or MetaCyc, so a group may be only a fragment of its pathway.

reaction | equation | compartment | EC | gene rule | PMID
L-2,3,4,5-tetrahydrodipicolinate N2-acetyltransferase | Acetyl-CoA + H2O + 2,3,4,5-Tetrahydrodipicolinate → CoA + N-Acetyl-L-2-amino-6-oxopimelate | cytosol | 2.3.1.89 | WP_004972173.1 | -
E N-acetyl-L,L-diaminopimelate aminotransferase | L-Glutamate + N-Acetyl-L-2-amino-6-oxopimelate ⇌ 2-Oxoglutarate + N6-Acetyl-LL-2,6-diaminoheptanedioate | cytosol | 2.6.1.- | WP_004971636.1 | -
N-acetyl-L,L-diaminopimelate deacetylase | H2O + N6-Acetyl-LL-2,6-diaminoheptanedioate ⇌ LL-2,6-Diaminoheptanedioate + Acetate | cytosol | 3.5.1.47 | - | -